L-leucine biosynthesis in Brumicola pallidula DSM 14239 = ACAM 615

Class: Amino-acid biosynthesis. Proteins placed by automatic annotation (unreviewed entries).

Sub-pathway: L-leucine from 3-methyl-2-oxobutanoate
Step 1 of 4: 2-isopropylmalate synthase (EC 2.3.3.13). Genes: leuA (GPAL_0953, K6ZBX7)
  3-methyl-2-oxobutanoate + acetyl-CoA + H2O = (2S)-2-isopropylmalate + CoA + H(+) [RHEA:21524]
Step 2 of 4: 3-isopropylmalate dehydratase (EC 4.2.1.33). Genes: leuD (GPAL_0950, K6Y4Z0), leuC (GPAL_0951, K6ZWZ2)
  (2R,3S)-3-isopropylmalate = (2S)-2-isopropylmalate [RHEA:32287]
Step 3 of 4: 3-isopropylmalate dehydrogenase (EC 1.1.1.85). Genes: leuB (GPAL_0952, K6YV48)
  (2R,3S)-3-isopropylmalate + NAD(+) = 4-methyl-2-oxopentanoate + CO2 + NADH [RHEA:32271]
Step 4 of 4: branched-chain-amino-acid transaminase (EC 2.6.1.42). Genes: ilvE (GPAL_1624, K6ZHW7)
  L-valine + 2-oxoglutarate = 3-methyl-2-oxobutanoate + L-glutamate [RHEA:24813]
  L-leucine + 2-oxoglutarate = 4-methyl-2-oxopentanoate + L-glutamate [RHEA:18321]
  L-isoleucine + 2-oxoglutarate = (S)-3-methyl-2-oxopentanoate + L-glutamate [RHEA:24801]
